A KEGG organism pathway
Organism: Balaenoptera acutorostrata scammoni (minke whale) (Eukaryotes > Animals > Mammals > Artiodactyla)
Derived from the reference map by orthology, which does not show that the pathway is active here.

## Interactions and regulation (reference wiring, genes placed by orthology)
- Angiotensin (1-7) activates MAS1.
- REN activates ATP6AP2/103019722 [ATP6AP2].
- Angiotensin II activates AGTR2 and AGTR1.
- Angiotensin A activates AGTR2 and AGTR1.
- Angiotensin IV activates LNPEP.
- Angiotensin III activates AGTR2 and AGTR1.

## Genes
- LNPEP (103014830): leucyl and cystinyl aminopeptidase [K01257; EC 3.4.11.3]
- ACE (103000257): angiotensin-converting enzyme-like [K01283; EC 3.4.15.1]
- 103017916: angiotensin-converting enzyme-like [K01283; EC 3.4.15.1]
- PRCP (103017028): prolylcarboxypeptidase [K01285; EC 3.4.16.2]
- CTSG (103009512): cathepsin G [K01319; EC 3.4.21.20]
- 103010195: cathepsin G-like [K01319; EC 3.4.21.20]
- PREP (103016754): prolyl endopeptidase [K01322; EC 3.4.21.26]
- KLK1 (103007165): kallikrein 1 [K01325; EC 3.4.21.35]
- CMA1 (103010490): chymase 1 [K01329; EC 3.4.21.39]
- REN (103009645): renin [K01380; EC 3.4.23.15]
- MME (103006902): membrane metalloendopeptidase [K01389; EC 3.4.24.11]
- THOP1 (103019210): thimet oligopeptidase 1 [K01392; EC 3.4.24.15]
- NLN (103012769): neurolysin [K01393; EC 3.4.24.16]
- AGTR1 (103001868): angiotensin II receptor type 1 [K04166]
- AGTR2 (103007585): angiotensin II receptor, type 2 [K04167]
- MAS1 (103008949): MAS1 proto-oncogene, G protein-coupled receptor [K04303]
- CPA3 (103000037): carboxypeptidase A3 [K08780; EC 3.4.17.1]
- ACE2 (103009000): angiotensin I converting enzyme 2 [K09708; EC 3.4.17.23]
- AGT (103008704): angiotensinogen [K09821]
- ANPEP (103005236): alanyl aminopeptidase, membrane [K11140; EC 3.4.11.2]
- ENPEP (103007328): glutamyl aminopeptidase [K11141; EC 3.4.11.7]
- CTSA (103017862): cathepsin A [K13289; EC 3.4.16.5]
- ATP6AP2 (103006110): renin receptor [K19514]
- 103019722: renin receptor [K19514]

Name of this pathway: Renin-angiotensin system - Balaenoptera acutorostrata scammoni (minke whale)
KEGG pathway bacu04614
Class: Organismal Systems > Endocrine system
